Transport, Outer Membrane Porin in Erwinia oleae DAPP PG531 (part 2 of 2)
Subsystem of EMBL GEMs Erwinia oleae DAPP PG531, a genome-scale metabolic model of Erwinia oleae DAPP PG531. It holds 259 reactions and 12 genes.
The model file names no subsystems; reactions are grouped by the subsystem or pathway that their identifiers have in BiGG, VMH, KEGG or MetaCyc, so a group may be only a fragment of its pathway.

129. Glyceraldehyde transport via diffusion (extracellular to periplasm) (GLYALDtex)
   D-Glyceraldehyde [extracellular space] <=> D-Glyceraldehyde [periplasm]
   Genes: WP_034914394.1 or WP_034916039.1 or WP_034948996.1 or WP_034949703.1

130. Glycine betaine transport via diffusion (extracellular to periplasm) (GLYBtex)
   Glycine betaine [extracellular space] <=> Glycine betaine [periplasm]
   Genes: WP_034914394.1 or WP_034916039.1 or WP_034948996.1 or WP_034949703.1

131. Glycerol-2-phosphate transport via diffusion (extracellular to periplasm) (GLYC2Ptex)
   Glycerol 2-phosphate [extracellular space] <=> Glycerol 2-phosphate [periplasm]
   Genes: WP_034914394.1 or WP_034916039.1 or WP_034948996.1 or WP_034949703.1

132. Glycerol-3-phosphate transport via diffusion (extracellular to periplasm) (GLYC3Ptex)
   Glycerol 3-phosphate [extracellular space] <=> Glycerol 3-phosphate [periplasm]
   Genes: WP_034914394.1 or WP_034916039.1 or WP_034948996.1 or WP_034949703.1

133. D-glycerate transport via diffusion (extracellular to periplasm) (GLYCAtex)
   (R)-Glycerate [extracellular space] <=> (R)-Glycerate [periplasm]
   Genes: WP_034914394.1 or WP_034916039.1 or WP_034948996.1 or WP_034949703.1

134. Glycolate transport via diffusion (extracellular to periplasm) (GLYCLTtex)
   Glycolate [extracellular space] <=> Glycolate [periplasm]
   Genes: WP_034914394.1 or WP_034916039.1 or WP_034948996.1 or WP_034949703.1

135. Glycerol transport via diffusion (extracellular to periplasm) (GLYCtex)
   Glycerol [extracellular space] <=> Glycerol [periplasm]
   Genes: WP_034914394.1 or WP_034916039.1 or WP_034948996.1 or WP_034949109.1 or WP_034949703.1

136. Glycine transport via diffusion (extracellular to periplasm) (GLYtex)
   Glycine [extracellular space] <=> Glycine [periplasm]
   Genes: WP_034914394.1 or WP_034916039.1 or WP_034943733.1 or WP_034948996.1 or WP_034949703.1

137. GMP transport via diffusion (extracellular to periplasm) (GMPtex)
   GMP [extracellular space] <=> GMP [periplasm]
   Genes: WP_034914394.1 or WP_034916039.1 or WP_034948996.1 or WP_034949703.1

138. Guanosine transport via diffusion (extracellular to periplasm) (GSNtex)
   Guanosine [extracellular space] <=> Guanosine [periplasm]
   Genes: WP_034914394.1 or WP_034916039.1 or WP_034948996.1 or WP_034949703.1

139. Glutathione transport via diffusion (extracellular to periplasm) (GTHRDtex)
   Reduced glutathione [extracellular space] <=> Reduced glutathione [periplasm]
   Genes: WP_034914394.1 or WP_034916039.1 or WP_034948996.1 or WP_034949703.1

140. GTP transport via diffusion (extracellular to periplasm) (GTPtex)
   GTP [extracellular space] <=> GTP [periplasm]
   Genes: WP_034914394.1 or WP_034916039.1 or WP_034948996.1 or WP_034949703.1

141. Hydrogen peroxide transport via diffusion (external) (H2O2tex)
   Hydrogen peroxide [extracellular space] <=> Hydrogen peroxide [periplasm]
   Genes: WP_034914394.1 or WP_034916039.1 or WP_034948996.1 or WP_034949703.1

142. H2O transport via diffusion (extracellular to periplasm) (H2Otex)
   H2O [extracellular space] <=> H2O [periplasm]
   Genes: WP_034913892.1 or WP_034914394.1 or WP_034916039.1 or WP_034948996.1 or WP_034949109.1 or WP_034949703.1 (can also be spontaneous)

143. H2s transport via diffusion (extracellular to periplasm) (H2Stex)
   Hydrogen sulfide [extracellular space] <=> Hydrogen sulfide [periplasm]
   Genes: WP_034914394.1 or WP_034916039.1 or WP_034948996.1 or WP_034949703.1

144. Hydrogen transport via diffusion (extracellular to periplasm) (H2tex)
   H2 [extracellular space] <=> H2 [periplasm]
   Genes: WP_034914394.1 or WP_034916039.1 or WP_034948996.1 or WP_034949109.1 or WP_034949703.1

145. Mercury (Hg+2) transport via diffusion (extracellular to periplasm) (HG2tex)
   Hg2+ [extracellular space] <=> Hg2+ [periplasm]
   Genes: WP_034914394.1 or WP_034916039.1 or WP_034948996.1 or WP_034949703.1

146. L-histidine transport via diffusion (extracellular to periplasm) (HIStex)
   L-Histidine [extracellular space] <=> L-Histidine [periplasm]
   Genes: WP_034914394.1 or WP_034916039.1 or WP_034948996.1 or WP_034949703.1

147. L-homoserine transport via diffusion (extracellular to periplasm) (HOMtex)
   L-Homoserine [extracellular space] <=> L-Homoserine [periplasm]
   Genes: WP_034914394.1 or WP_034916039.1 or WP_034948996.1 or WP_034949703.1

148. Proton transport via diffusion (extracellular to periplasm) (Htex)
   H+ [extracellular space] <=> H+ [periplasm]
   Genes: WP_034914394.1 or WP_034916039.1 or WP_034948996.1 or WP_034949109.1 or WP_034949703.1

149. Hexanoate transport via diffusion (extracellular to periplasm) (HXAtex)
   Hexanoate (n-C6:0) [extracellular space] <=> Hexanoate (n-C6:0) [periplasm]
   Genes: WP_034914394.1 or WP_034916039.1 or WP_034948996.1 or WP_034949703.1

150. Hypoxanthine transport via diffusion (extracellular to periplasm) (HYXNtex)
   Hypoxanthine [extracellular space] <=> Hypoxanthine [periplasm]
   Genes: WP_034914394.1 or WP_034916039.1 or WP_034948996.1 or WP_034949109.1 or WP_034949703.1

151. Citrate transport via diffusion extracellular to periplasm (ICITtex)
   Isocitrate [extracellular space] <=> Isocitrate [periplasm]
   Genes: WP_034912695.1 or WP_034914394.1 or WP_034916039.1 or WP_034917988.1 or WP_034948996.1

152. L-idonate transport via diffusion (extracellular to periplasm) (IDONtex)
   L-Idonate [extracellular space] <=> L-Idonate [periplasm]
   Genes: WP_034914394.1 or WP_034916039.1 or WP_034948996.1 or WP_034949703.1

153. L-isoleucine transport via diffusion (extracellular to periplasm) (ILEtex)
   L-Isoleucine [extracellular space] <=> L-Isoleucine [periplasm]
   Genes: WP_034914394.1 or WP_034916039.1 or WP_034948996.1 or WP_034949109.1 or WP_034949703.1

154. IMP transport via diffusion (extracellular to periplasm) (IMPtex)
   IMP [extracellular space] <=> IMP [periplasm]
   Genes: WP_034914394.1 or WP_034916039.1 or WP_034948996.1 or WP_034949703.1

155. Indole transport via diffusion (extracellular to periplasm) (INDOLEtex)
   Indole [extracellular space] <=> Indole [periplasm]
   Genes: WP_034914394.1 or WP_034916039.1 or WP_034948996.1 or WP_034949703.1

156. Inositol transport via diffusion (extracellular to periplasm) (INSTtex)
   Myo-Inositol [extracellular space] <=> Myo-Inositol [periplasm]
   Genes: WP_034914394.1 or WP_034916039.1 or WP_034948996.1 or WP_034949703.1

157. Isethionate transport via diffusion (extracellular to periplasm) (ISETACtex)
   Isethionic acid [extracellular space] <=> Isethionic acid [periplasm]
   Genes: WP_034914394.1 or WP_034916039.1 or WP_034948996.1 or WP_034949109.1 or WP_034949703.1

158. Potassium transport via diffusion (extracellular to periplasm) (Ktex)
   Potassium [extracellular space] <=> Potassium [periplasm]
   Genes: WP_034914394.1 or WP_034916039.1 or WP_034948996.1 or WP_034949109.1 or WP_034949703.1

159. L-alanyl-D-glutamate transport via diffusion (extracellular to periplasm) (LALADGLUtex)
   L-alanine-D-glutamate [extracellular space] <=> L-alanine-D-glutamate [periplasm]
   Genes: WP_034914394.1 or WP_034916039.1 or WP_034948996.1 or WP_034949703.1

160. L-alanyl-L-glutamate transport via diffusion (extracellular to periplasm) (LALALGLUtex)
   L-alanine-L-glutamate [extracellular space] <=> L-alanine-L-glutamate [periplasm]
   Genes: WP_034914394.1 or WP_034916039.1 or WP_034948996.1 or WP_034949703.1

161. Lactose transport via diffusion (extracellular to periplasm) (LCTStex)
   Lactose [extracellular space] <=> Lactose [periplasm]
   Genes: WP_034914394.1 or WP_034916039.1 or WP_034948996.1 or WP_034949703.1

162. L-leucine transport via diffusion (extracellular to periplasm) (LEUtex)
   L-Leucine [extracellular space] <=> L-Leucine [periplasm]
   Genes: WP_034914394.1 or WP_034916039.1 or WP_034948996.1 or WP_034949109.1 or WP_034949703.1

163. Lipoate transport via diffusion (extracellular to periplasm) (LIPOtex)
   Lipoate [extracellular space] <=> Lipoate [periplasm]
   Genes: WP_034914394.1 or WP_034916039.1 or WP_034948996.1 or WP_034949703.1

164. L-lactate transport via diffusion (extracellular to periplasm) (L_LACtex)
   L-Lactate [extracellular space] <=> L-Lactate [periplasm]
   Genes: WP_034914394.1 or WP_034916039.1 or WP_034948996.1 or WP_034949703.1

165. L-lysine transport via diffusion (extracellular to periplasm) (LYStex)
   L-Lysine [extracellular space] <=> L-Lysine [periplasm]
   Genes: WP_034914394.1 or WP_034916039.1 or WP_034943531.1 or WP_034948996.1 or WP_034949109.1 or WP_034949703.1

166. L-Lyxose transport via diffusion (extracellular to periplasm) (LYXtex)
   L-Lyxose [extracellular space] <=> L-Lyxose [periplasm]
   Genes: WP_034914394.1 or WP_034916039.1 or WP_034948996.1 or WP_034949703.1

167. D-Malate transport via diffusion (extracellular to periplasm) (MALDtex)
   D-Malate [extracellular space] <=> D-Malate [periplasm]
   Genes: WP_034914394.1 or WP_034916039.1 or WP_034948996.1 or WP_034949703.1

168. Malate transport via diffusion (extracellular to periplasm) (MALtex)
   L-Malate [extracellular space] <=> L-Malate [periplasm]
   Genes: WP_034914394.1 or WP_034916039.1 or WP_034948996.1 or WP_034949703.1

169. Mannose 6-phosphate transport via diffusion (extracellular to periplasm) (MAN6Ptex)
   D-Mannose 6-phosphate [extracellular space] <=> D-Mannose 6-phosphate [periplasm]
   Genes: WP_034914394.1 or WP_034916039.1 or WP_034948996.1 or WP_034949703.1

170. 2-O-alpha-mannosyl-D-glycerate transport via diffusion (extracellular to periplasm) (MANGLYCtex)
   2(alpha-D-Mannosyl)-D-glycerate [extracellular space] <=> 2(alpha-D-Mannosyl)-D-glycerate [periplasm]
   Genes: WP_034914394.1 or WP_034916039.1 or WP_034948996.1 or WP_034949703.1

171. D-mannose transport via diffusion (extracellular to periplasm) (MANtex)
   D-Mannose [extracellular space] <=> D-Mannose [periplasm]
   Genes: WP_034914394.1 or WP_034916039.1 or WP_034948996.1 or WP_034949703.1

172. Melibiose transport via diffusion (extracellular to periplasm) (MELIBtex)
   Melibiose [extracellular space] <=> Melibiose [periplasm]
   Genes: WP_034914394.1 or WP_034916039.1 or WP_034948996.1 or WP_034949703.1

173. Methanol transport via diffusion (extracellular to periplasm) (MEOHtex)
   Methanol [extracellular space] <=> Methanol [periplasm]
   Genes: WP_034914394.1 or WP_034916039.1 or WP_034948996.1 or WP_034949109.1 or WP_034949703.1

174. L-methionine S-oxide diffusion (extracellular) (METSOX1tex)
   L-Methionine Sulfoxide [extracellular space] <=> L-Methionine Sulfoxide [periplasm]
   Genes: WP_034914394.1 or WP_034916039.1 or WP_034948996.1 or WP_034949703.1

175. L-methionine R-oxide diffusion (extracellular) (METSOX2tex)
   L-methionine-R-sulfoxide [extracellular space] <=> L-methionine-R-sulfoxide [periplasm]
   Genes: WP_034914394.1 or WP_034916039.1 or WP_034948996.1 or WP_034949703.1

176. L-methionine transport via diffusion (extracellular to periplasm) (METtex)
   L-Methionine [extracellular space] <=> L-Methionine [periplasm]
   Genes: WP_034914394.1 or WP_034916039.1 or WP_034948996.1 or WP_034949703.1

177. Magnesium (Mg+2) transport via diffusion (extracellular to periplasm) (MG2tex)
   Magnesium [extracellular space] <=> Magnesium [periplasm]
   Genes: WP_034914394.1 or WP_034916039.1 or WP_034948996.1 or WP_034949109.1 or WP_034949703.1

178. Minocycline transport via diffusion (extracellular to periplasm) (MINCYCtex)
   Minocycline [extracellular space] <=> Minocycline [periplasm]
   Genes: WP_034914394.1 or WP_034916039.1 or WP_034948996.1 or WP_034949703.1

179. Mannitol transport via diffusion (extracellular to periplasm) (MNLtex)
   D-Mannitol [extracellular space] <=> D-Mannitol [periplasm]
   Genes: WP_034914394.1 or WP_034916039.1 or WP_034948996.1 or WP_034949703.1

180. Manganese (Mn+2) transport via diffusion (extracellular to periplasm) (MNtex)
   Mn2+ [extracellular space] <=> Mn2+ [periplasm]
   Genes: WP_034914394.1 or WP_034916039.1 or WP_034948996.1 or WP_034949109.1 or WP_034949703.1

181. Molybdate transport via diffusion (extracellular to periplasm) (MOBDtex)
   Molybdate [extracellular space] <=> Molybdate [periplasm]
   Genes: WP_034914394.1 or WP_034916039.1 or WP_034948996.1 or WP_034949109.1 or WP_034949703.1

182. Methanesulfonate transport via diffusion (extracellular to periplasm) (MSO3tex)
   Methanesulfonate [extracellular space] <=> Methanesulfonate [periplasm]
   Genes: WP_034914394.1 or WP_034916039.1 or WP_034948996.1 or WP_034949109.1 or WP_034949703.1

183. Nitrious oxide transport via diffusion (extracellular to periplasm) (N2Otex)
   Nitrous oxide [extracellular space] <=> Nitrous oxide [periplasm]
   Genes: WP_034914394.1 or WP_034916039.1 or WP_034948996.1 or WP_034949703.1

184. Nicotinic acid transport via diffusion (extracellular to periplasm) (NACtex)
   Nicotinate [extracellular space] <=> Nicotinate [periplasm]
   Genes: WP_034914394.1 or WP_034916039.1 or WP_034948996.1 or WP_034949703.1

185. Sodium transport via diffusion (extracellular to periplasm) (NAtex)
   Sodium [extracellular space] <=> Sodium [periplasm]
   Genes: WP_034914394.1 or WP_034916039.1 or WP_034948996.1 or WP_034949109.1 or WP_034949703.1

186. Ammonia transport via diffusion (extracellular to periplasm) (NH4tex)
   Ammonium [extracellular space] <=> Ammonium [periplasm]
   Genes: WP_034914394.1 or WP_034916039.1 or WP_034948996.1 or WP_034949109.1 or WP_034949703.1 (can also be spontaneous)

187. Nickel transport via diffusion (extracellular to periplasm) (NI2tex)
   Nickel [extracellular space] <=> Nickel [periplasm]
   Genes: WP_034914394.1 or WP_034916039.1 or WP_034948996.1 or WP_034949109.1 or WP_034949703.1

188. NMN transport via diffusion (extracellular to periplasm) (NMNtex)
   NMN [extracellular space] <=> NMN [periplasm]
   Genes: WP_034914394.1 or WP_034916039.1 or WP_034948996.1 or WP_034949703.1

189. Nitrite transport via diffusion (extracellular to periplasm) (NO2tex)
   Nitrite [extracellular space] <=> Nitrite [periplasm]
   Genes: WP_034914394.1 or WP_034916039.1 or WP_034948996.1 or WP_034949109.1 or WP_034949703.1

190. Nitrate transport via diffusion (extracellular to periplasm) (NO3tex)
   Nitrate [extracellular space] <=> Nitrate [periplasm]
   Genes: WP_034914394.1 or WP_034916039.1 or WP_034948996.1 or WP_034949109.1 or WP_034949703.1

191. Nitric oxide transport via diffusion (extracellular to periplasm) (NOtex)
   Nitric oxide [extracellular space] <=> Nitric oxide [periplasm]
   Genes: WP_034914394.1 or WP_034916039.1 or WP_034948996.1 or WP_034949703.1

192. Oxygen transport via diffusion (extracellular to periplasm) (O2tex)
   O2 [extracellular space] <=> O2 [periplasm]
   Genes: WP_034914394.1 or WP_034916039.1 or WP_034948996.1 or WP_034949703.1

193. Oxaloacetate transport via diffusion extracellular to periplasm (OAAtex), EC 5.3.2.2
   Oxaloacetate [extracellular space] <=> Oxaloacetate [periplasm]
   Genes: WP_034912695.1 or WP_034914394.1 or WP_034916039.1 or WP_034917988.1 or WP_034948996.1

194. Octanoate transport via diffusion (extracellular to periplasm) (OCTAtex)
   Octanoate (n-C8:0) [extracellular space] <=> Octanoate (n-C8:0) [periplasm]
   Genes: WP_034914394.1 or WP_034916039.1 or WP_034948996.1 or WP_034949703.1

195. Ornithine transport via diffusion (extracellular to periplasm) (ORNtex)
   Ornithine [extracellular space] <=> Ornithine [periplasm]
   Genes: WP_034914394.1 or WP_034916039.1 or WP_034948996.1 or WP_034949703.1

196. Orotate transport via diffusion (extracellular to periplasm) (OROTtex)
   Orotate [extracellular space] <=> Orotate [periplasm]
   Genes: WP_034914394.1 or WP_034916039.1 or WP_034948996.1 or WP_034949703.1

197. Phenethylacetaldehyde transport via diffusion (extracellular to periplasm) (PACALDtex)
   Phenylacetaldehyde [extracellular space] <=> Phenylacetaldehyde [periplasm]
   Genes: WP_034914394.1 or WP_034916039.1 or WP_034948996.1 or WP_034949703.1

198. Phenethylamine transport via diffusion (extracellular to periplasm) (PEAMNtex)
   Phenethylamine [extracellular space] <=> Phenethylamine [periplasm]
   Genes: WP_034914394.1 or WP_034916039.1 or WP_034948996.1 or WP_034949703.1

199. L-phenylalanine transport via diffusion (extracellular to periplasm) (PHEtex)
   L-Phenylalanine [extracellular space] <=> L-Phenylalanine [periplasm]
   Genes: WP_034914394.1 or WP_034916039.1 or WP_034948996.1 or WP_034949703.1

200. Phosphate transport via diffusion (extracellular to periplasm) (PItex)
   Phosphate [extracellular space] <=> Phosphate [periplasm]
   Genes: WP_034914394.1 or WP_034916039.1 or WP_034948996.1 or WP_034949109.1 or WP_034949703.1

201. Pantothenate transport via diffusion (extracellular to periplasm) (PNTOtex)
   (R)-Pantothenate [extracellular space] <=> (R)-Pantothenate [periplasm]
   Genes: WP_034914394.1 or WP_034916039.1 or WP_034948996.1 or WP_034949703.1

202. Propanal transport via diffusion (extracellular to periplasm) (PPALtex)
   Propanal [extracellular space] <=> Propanal [periplasm]
   Genes: WP_034914394.1 or WP_034916039.1 or WP_034948996.1 or WP_034949703.1

203. Propionate transport via diffusion (PPAtex)
   Propionate (n-C3:0) [extracellular space] <=> Propionate (n-C3:0) [periplasm]
   Genes: WP_034914394.1 or WP_034916039.1 or WP_034948996.1 or WP_034949109.1 or WP_034949703.1

204. 3-phenylpropionate transport via diffusion (extracellular to periplasm) (PPPNtex)
   Phenylpropanoate [extracellular space] <=> Phenylpropanoate [periplasm]
   Genes: WP_034914394.1 or WP_034916039.1 or WP_034948996.1 or WP_034949703.1

205. Phosphonate transport via diffusion (extracellular to periplasm) (PPTtex)
   Phosphonate [extracellular space] <=> Phosphonate [periplasm]
   Genes: WP_034914394.1 or WP_034916039.1 or WP_034948996.1 or WP_034949703.1

206. L-Prolinylglycine transport via diffusion (extracellular to periplasm) (PROGLYtex)
   L-Prolinylglycine [extracellular space] <=> L-Prolinylglycine [periplasm]
   Genes: WP_034914394.1 or WP_034916039.1 or WP_034948996.1 or WP_034949703.1

207. L-proline transport via diffusion (extracellular to periplasm) (PROtex)
   L-Proline [extracellular space] <=> L-Proline [periplasm]
   Genes: WP_034914394.1 or WP_034916039.1 or WP_034948996.1 or WP_034949703.1

208. Phospho-L-serine transport via diffusion (extracellular to periplasm) (PSERtex)
   O-Phospho-L-serine [extracellular space] <=> O-Phospho-L-serine [periplasm]
   Genes: WP_034914394.1 or WP_034916039.1 or WP_034948996.1 or WP_034949703.1

209. Putrescine transport via diffusion (extracellular to periplasm) (PTRCtex)
   Putrescine [extracellular space] <=> Putrescine [periplasm]
   Genes: WP_034914394.1 or WP_034916039.1 or WP_034948996.1 or WP_034949703.1

210. Pyridoxamine transport via diffusion (extracellular) (PYDAMtex)
   Pyridoxamine [extracellular space] <=> Pyridoxamine [periplasm]
   Genes: WP_034914394.1 or WP_034916039.1 or WP_034948996.1 or WP_034949703.1

211. Pyruvate transport via diffusion (extracellular to periplasm) (PYRtex)
   Pyruvate [extracellular space] <=> Pyruvate [periplasm]
   Genes: WP_034914394.1 or WP_034916039.1 or WP_034948996.1 or WP_034949109.1 or WP_034949703.1

212. Quinate transport via diffusion (extracellular to periplasm) (QUIN2tex)
   Quinate [extracellular space] <=> Quinate [periplasm]
   Genes: WP_034914394.1 or WP_034916039.1 or WP_034948996.1 or WP_034949703.1

213. Ribose 5-phosphate transport via diffusion (extracellular to periplasm) (R5Ptex)
   Alpha-D-Ribose 5-phosphate [extracellular space] <=> Alpha-D-Ribose 5-phosphate [periplasm]
   Genes: WP_034914394.1 or WP_034916039.1 or WP_034948996.1 or WP_034949703.1

214. Raffinose transport transport via diffusion extracellular to periplasm (RAFFtex)
   Raffinose [extracellular space] <=> Raffinose [periplasm]
   Genes: WP_034912695.1 or WP_034914394.1 or WP_034916039.1 or WP_034917988.1 or WP_034944215.1 or WP_034948996.1 or WP_034949703.1

215. Ribose transport via diffusion (extracellular to periplasm) (RIBtex)
   D-Ribose [extracellular space] <=> D-Ribose [periplasm]
   Genes: WP_034914394.1 or WP_034916039.1 or WP_034948996.1 or WP_034949703.1

216. L-rhamnose transport via diffusion (extracellular to periplasm) (RMNtex)
   L-Rhamnose [extracellular space] <=> L-Rhamnose [periplasm]
   Genes: WP_034914394.1 or WP_034916039.1 or WP_034948996.1 or WP_034949703.1

217. L-serine transport via diffusion (extracellular to periplasm) (SERtex)
   L-Serine [extracellular space] <=> L-Serine [periplasm]
   Genes: WP_034914394.1 or WP_034916039.1 or WP_034948996.1 or WP_034949703.1

218. Shikimate transport via diffusion (extracellular to periplasm) (SKMtex)
   Shikimate [extracellular space] <=> Shikimate [periplasm]
   Genes: WP_034914394.1 or WP_034916039.1 or WP_034948996.1 or WP_034949703.1

219. Sulfite transport via diffusion (extracellular to periplasm) (SO3tex)
   Sulfite [extracellular space] <=> Sulfite [periplasm]
   Genes: WP_034914394.1 or WP_034916039.1 or WP_034948996.1 or WP_034949109.1 or WP_034949703.1

220. Sulfate transport via diffusion (extracellular to periplasm) (SO4tex)
   Sulfate [extracellular space] <=> Sulfate [periplasm]
   Genes: WP_034914394.1 or WP_034916039.1 or WP_034948996.1 or WP_034949109.1 or WP_034949703.1

221. Spermidine transport via diffusion (extracellular to periplasm) (SPMDtex)
   Spermidine [extracellular space] <=> Spermidine [periplasm]
   Genes: WP_034914394.1 or WP_034916039.1 or WP_034948996.1 or WP_034949703.1

222. Succinate transport via diffusion (extracellular to periplasm) (SUCCtex)
   Succinate [extracellular space] <=> Succinate [periplasm]
   Genes: WP_034914394.1 or WP_034916039.1 or WP_034948996.1 or WP_034949703.1

223. Sucrose transport transport via diffusion (extracellular to periplasm) (SUCRtex)
   Sucrose [extracellular space] <=> Sucrose [periplasm]
   Genes: WP_034914394.1 or WP_034916039.1 or WP_034948996.1 or WP_034949703.1

224. Sucrose transport via permease (SUCtpp)
   Sucrose [periplasm] => Sucrose [cytosol]
   Genes: WP_034915818.1

225. Sulfoaceate transport via diffusion (extracellular to periplasm) (SULFACtex)
   Sulfoacetate [extracellular space] <=> Sulfoacetate [periplasm]
   Genes: WP_034914394.1 or WP_034916039.1 or WP_034948996.1 or WP_034949109.1 or WP_034949703.1

226. D-tartrate transport via diffusion (extracellular to periplasm) (TARTRDtex)
   D-tartrate [extracellular space] <=> D-tartrate [periplasm]
   Genes: WP_034914394.1 or WP_034916039.1 or WP_034948996.1 or WP_034949703.1

227. Tartrate transport via diffusion (extracellular to periplasm) (TARTRtex)
   L-tartrate [extracellular space] <=> L-tartrate [periplasm]
   Genes: WP_034914394.1 or WP_034916039.1 or WP_034948996.1 or WP_034949703.1

228. Taurine transport via diffusion (extracellular to periplasm) (TAURtex)
   Taurine [extracellular space] <=> Taurine [periplasm]
   Genes: WP_034914394.1 or WP_034916039.1 or WP_034948996.1 or WP_034949109.1 or WP_034949703.1

229. Thiocyanate transport via diffusion (extracellular to periplasm) (TCYNTtex)
   Thiocyanate [extracellular space] <=> Thiocyanate [periplasm]
   Genes: WP_034914394.1 or WP_034916039.1 or WP_034948996.1 or WP_034949703.1

230. Tetrathionate transport via diffusion extracellular to periplasm (TETtex)
   Tetrathionate [extracellular space] <=> Tetrathionate [periplasm]
   Genes: WP_034912695.1 or WP_034914394.1 or WP_034916039.1 or WP_034917988.1 or WP_034948996.1

231. Thymidine transport via diffusion (extracellular to periplasm) (THMDtex)
   Thymidine [extracellular space] <=> Thymidine [periplasm]
   Genes: WP_034914394.1 or WP_034916039.1 or WP_034948996.1 or WP_034949703.1

232. Thiamine transport via diffusion (extracellular to periplasm) (THMtex)
   Thiamin [extracellular space] <=> Thiamin [periplasm]
   Genes: WP_034914394.1 or WP_034916039.1 or WP_034948996.1 or WP_034949703.1

233. Phospho-L-threonine transport via diffusion (extracellular to periplasm) (THRPtex)
   L-Threonine O-3-phosphate [extracellular space] <=> L-Threonine O-3-phosphate [periplasm]
   Genes: WP_034914394.1 or WP_034916039.1 or WP_034948996.1 or WP_034949703.1

234. L-threonine transport via diffusion (extracellular to periplasm) (THRtex)
   L-Threonine [extracellular space] <=> L-Threonine [periplasm]
   Genes: WP_034914394.1 or WP_034916039.1 or WP_034948996.1 or WP_034949703.1

235. Thymine transport via diffusion (extracellular to periplasm) (THYMtex)
   Thymine [extracellular space] <=> Thymine [periplasm]
   Genes: WP_034914394.1 or WP_034916039.1 or WP_034948996.1 or WP_034949703.1

236. Trimethylamine N-oxide transport via diffusion (extracellular to periplasm) (TMAOtex)
   Trimethylamine N-oxide [extracellular space] <=> Trimethylamine N-oxide [periplasm]
   Genes: WP_034914394.1 or WP_034916039.1 or WP_034948996.1 or WP_034949703.1

237. Trimethylamine transport via diffusion (extracellular to periplasm) (TMAtex)
   Trimethylamine [extracellular space] <=> Trimethylamine [periplasm]
   Genes: WP_034914394.1 or WP_034916039.1 or WP_034948996.1 or WP_034949703.1

238. Trehalose transport via diffusion (extracellular to periplasm) (TREtex)
   Trehalose [extracellular space] <=> Trehalose [periplasm]
   Genes: WP_034914394.1 or WP_034916039.1 or WP_034948996.1 or WP_034949703.1

239. L-tryptophan transport via diffusion (extracellular to periplasm) (TRPtex)
   L-Tryptophan [extracellular space] <=> L-Tryptophan [periplasm]
   Genes: WP_034914394.1 or WP_034916039.1 or WP_034948996.1 or WP_034949703.1

240. Thiosulfate transport via diffusion (extracellular to periplasm) (TSULtex)
   Thiosulfate [extracellular space] <=> Thiosulfate [periplasm]
   Genes: WP_034914394.1 or WP_034916039.1 or WP_034948996.1 or WP_034949109.1 or WP_034949703.1

241. Tetracycline transport via diffusion (extracellular to periplasm) (TTRCYCtex)
   Tetracycline [extracellular space] <=> Tetracycline [periplasm]
   Genes: WP_034914394.1 or WP_034916039.1 or WP_034948996.1 or WP_034949703.1

242. Tyramine transport via diffusion (extracellular to periplasm) (TYMtex)
   Tyramine [extracellular space] <=> Tyramine [periplasm]
   Genes: WP_034914394.1 or WP_034916039.1 or WP_034948996.1 or WP_034949703.1

243. Phopho-L-tyrosine transport via diffusion (extracellular to periplasm) (TYRPtex)
   Phosphotyrosine [extracellular space] <=> Phosphotyrosine [periplasm]
   Genes: WP_034914394.1 or WP_034916039.1 or WP_034948996.1 or WP_034949703.1

244. L-tyrosine transport via diffusion (extracellular to periplasm) (TYRtex)
   L-Tyrosine [extracellular space] <=> L-Tyrosine [periplasm]
   Genes: WP_034914394.1 or WP_034916039.1 or WP_034948996.1 or WP_034949703.1

245. UDP-N-acetyl-D-glucosamine transport via diffusion (extracellular to periplasm) (UACGAMtex)
   UDP-N-acetyl-D-glucosamine [extracellular space] <=> UDP-N-acetyl-D-glucosamine [periplasm]
   Genes: WP_034914394.1 or WP_034916039.1 or WP_034948996.1 or WP_034949703.1

246. UDP-N-acetyl-D-galactosamine transport via diffusion (extracellular to periplasm) (UDPACGALtex)
   UDP-N-acetyl-D-galactosamine [extracellular space] <=> UDP-N-acetyl-D-galactosamine [periplasm]
   Genes: WP_034914394.1 or WP_034916039.1 or WP_034948996.1 or WP_034949703.1

247. UDPgalactose transport via diffusion (extracellular to periplasm) (UDPGALtex)
   UDPgalactose [extracellular space] <=> UDPgalactose [periplasm]
   Genes: WP_034914394.1 or WP_034916039.1 or WP_034948996.1 or WP_034949703.1

248. UDP-D-glucuronate transport via diffusion (extracellular to periplasm) (UDPGLCURtex)
   UDP-D-glucuronate [extracellular space] <=> UDP-D-glucuronate [periplasm]
   Genes: WP_034914394.1 or WP_034916039.1 or WP_034948996.1 or WP_034949703.1

249. UDPglucose transport via diffusion (extracellular to periplasm) (UDPGtex)
   UDPglucose [extracellular space] <=> UDPglucose [periplasm]
   Genes: WP_034914394.1 or WP_034916039.1 or WP_034948996.1 or WP_034949703.1

250. UMP transport via diffusion (extracellular to periplasm) (UMPtex)
   UMP [extracellular space] <=> UMP [periplasm]
   Genes: WP_034914394.1 or WP_034916039.1 or WP_034948996.1 or WP_034949703.1

251. Uracil transport via diffusion (extracellular to periplasm) (URAtex)
   Uracil [extracellular space] <=> Uracil [periplasm]
   Genes: WP_034914394.1 or WP_034916039.1 or WP_034948996.1 or WP_034949703.1

252. Urea transport via diffusion (extracellular to periplasm) (UREAtex)
   Urea [extracellular space] <=> Urea [periplasm]
   Genes: WP_034914394.1 or WP_034916039.1 or WP_034948996.1 or WP_034949703.1

253. L-valine transport via diffusion (extracellular to periplasm) (VALtex)
   L-Valine [extracellular space] <=> L-Valine [periplasm]
   Genes: WP_034914394.1 or WP_034916039.1 or WP_034948996.1 or WP_034949109.1 or WP_034949703.1

254. Xanthine transport via diffusion (extracellular to periplasm) (XANtex)
   Xanthine [extracellular space] <=> Xanthine [periplasm]
   Genes: WP_034914394.1 or WP_034916039.1 or WP_034948996.1 or WP_034949703.1

255. XMP transport via diffusion (extracellular to periplasm) (XMPtex)
   Xanthosine 5'-phosphate [extracellular space] <=> Xanthosine 5'-phosphate [periplasm]
   Genes: WP_034914394.1 or WP_034916039.1 or WP_034948996.1 or WP_034949703.1

256. Xanthosine transport via diffusion (extracellular to periplasm) (XTSNtex)
   Xanthosine [extracellular space] <=> Xanthosine [periplasm]
   Genes: WP_034914394.1 or WP_034916039.1 or WP_034948996.1 or WP_034949703.1

257. D-xylose transport via diffusion (extracellular to periplasm) (XYLtex)
   D-Xylose [extracellular space] <=> D-Xylose [periplasm]
   Genes: WP_034914394.1 or WP_034916039.1 or WP_034948996.1 or WP_034949703.1

258. L-xylulose transport via diffusion (extracellular to periplasm) (XYLUtex)
   L-Xylulose [extracellular space] <=> L-Xylulose [periplasm]
   Genes: WP_034914394.1 or WP_034916039.1 or WP_034948996.1 or WP_034949703.1

259. Zinc (Zn+2) transport via diffusion (extracellular to periplasm) (Zn2tex)
   Zinc [extracellular space] <=> Zinc [periplasm]
   Genes: WP_034914394.1 or WP_034916039.1 or WP_034948996.1 or WP_034949109.1 or WP_034949703.1